DNA replication in Legionella nautarum

Class: Genetic information processing. Proteins placed by automatic annotation (unreviewed entries).

Member: ribonucleoside-diphosphate reductase (EC 1.17.4.1). Genes: rir1 (Lnau_0155, A0A0W0X476), Lnau_0156 (A0A0W0X4A8)
  a 2'-deoxyribonucleoside 5'-diphosphate + [thioredoxin]-disulfide + H2O = a ribonucleoside 5'-diphosphate + [thioredoxin]-dithiol [RHEA:23252]
